A KEGG organism pathway
Organism: Alkalicoccus halolimnae (Prokaryotes > Bacteria > Bacilli > Alkalicoccus)
Genes are placed on KEGG's reference pathway by orthology. The organism may not use every step.

Reaction sequence 1 (genes listed for only part of it)
1) L-Leucine <=> 4-Methyl-2-oxopentanoate. L-Leucine + 2-Oxoglutarate <=> 4-Methyl-2-oxopentanoate + L-Glutamate (R01090, EC 2.6.1.42). Catalysed by branched-chain amino acid aminotransferase: ilvE (FTX54_006210), FTX54_008580.
2) 4-Methyl-2-oxopentanoate + Enzyme N6-(lipoyl)lysine => [Dihydrolipoyllysine-residue (2-methylpropanoyl)transferase] S-(3-methylbutanoyl)dihydrolipoyllysine. 4-Methyl-2-oxopentanoate + Thiamin diphosphate <=> 3-Methyl-1-hydroxybutyl-ThPP + CO2 (R07601, EC 1.2.4.4). Catalysed by 2-oxoisovalerate dehydrogenase E1 component subunit alpha: FTX54_007495; 2-oxoisovalerate dehydrogenase E1 component subunit beta: FTX54_007500. Then: 3-Methyl-1-hydroxybutyl-ThPP + Enzyme N6-(lipoyl)lysine <=> [Dihydrolipoyllysine-residue (2-methylpropanoyl)transferase] S-(3-methylbutanoyl)dihydrolipoyllysine + Thiamin diphosphate (R07602, EC 1.2.4.4). Catalysed by 2-oxoisovalerate dehydrogenase E1 component subunit alpha: FTX54_007495; 2-oxoisovalerate dehydrogenase E1 component subunit beta: FTX54_007500.
3) [Dihydrolipoyllysine-residue (2-methylpropanoyl)transferase] S-(3-methylbutanoyl)dihydrolipoyllysine => 3-Methylbutanoyl-CoA + Enzyme N6-(dihydrolipoyl)lysine. 3-Methylbutanoyl-CoA + Enzyme N6-(dihydrolipoyl)lysine <=> CoA + [Dihydrolipoyllysine-residue (2-methylpropanoyl)transferase] S-(3-methylbutanoyl)dihydrolipoyllysine (R04097, EC 2.3.1.168). Catalysed by 2-oxoisovalerate dehydrogenase E2 component (dihydrolipoyl transacylase): FTX54_007505.
4) Enzyme N6-(dihydrolipoyl)lysine => Enzyme N6-(lipoyl)lysine. Enzyme N6-(dihydrolipoyl)lysine + NAD+ <=> Enzyme N6-(lipoyl)lysine + NADH + H+ (R07618, EC 1.8.1.4). Catalysed by dihydrolipoyl dehydrogenase: lpdA (FTX54_007490), lpdA (FTX54_009980).
5) From the product of step 3: 3-Methylbutanoyl-CoA => 3-Methylcrotonyl-CoA. Reaction R04095. No gene is listed for this step.
6) 3-Methylcrotonyl-CoA => 3-Methylglutaconyl-CoA. Reaction R04138. No gene is listed for this step.
7) 3-Methylglutaconyl-CoA <=> (S)-3-Hydroxy-3-methylglutaryl-CoA. Reaction R02085. No gene is listed for this step.
8) (S)-3-Hydroxy-3-methylglutaryl-CoA => Acetoacetate. (S)-3-Hydroxy-3-methylglutaryl-CoA <=> Acetyl-CoA + Acetoacetate (R01360, EC 4.1.3.4). Catalysed by hydroxymethylglutaryl-CoA lyase: FTX54_006375.

Further reactions
- Propanoyl-CoA => (S)-Methylmalonyl-CoA. ATP + Propanoyl-CoA + HCO3- <=> ADP + Orthophosphate + (S)-Methylmalonyl-CoA (R01859, EC 6.4.1.3). Catalysed by propionyl-CoA carboxylase beta subunit: FTX54_007575.
- (R)-Methylmalonyl-CoA <=> Succinyl-CoA (R00833, EC 5.4.99.2). Catalysed by methylmalonyl-CoA mutase, N-terminal domain: FTX54_007565.
- L-Leucine <=> 4-Methyl-2-oxopentanoate. L-Leucine + H2O + NAD+ <=> 4-Methyl-2-oxopentanoate + Ammonia + NADH + H+ (R01088, EC 1.4.1.9). Catalysed by leucine dehydrogenase: FTX54_007480.
- 3-Methyl-2-oxobutanoic acid + Thiamin diphosphate => 2-Methyl-1-hydroxypropyl-ThPP. 3-Methyl-2-oxobutanoic acid + Thiamin diphosphate <=> 2-Methyl-1-hydroxypropyl-ThPP + CO2 (R07599, EC 1.2.4.4). Catalysed by 2-oxoisovalerate dehydrogenase E1 component subunit alpha: FTX54_007495; 2-oxoisovalerate dehydrogenase E1 component subunit beta: FTX54_007500.
- 2-Methyl-1-hydroxypropyl-ThPP + Enzyme N6-(lipoyl)lysine <=> [Dihydrolipoyllysine-residue (2-methylpropanoyl)transferase] S-(2-methylpropanoyl)dihydrolipoyllysine + Thiamin diphosphate (R07600, EC 1.2.4.4). Catalysed by 2-oxoisovalerate dehydrogenase E1 component subunit alpha: FTX54_007495; 2-oxoisovalerate dehydrogenase E1 component subunit beta: FTX54_007500.
- (S)-3-Methyl-2-oxopentanoic acid + Thiamin diphosphate => 2-Methyl-1-hydroxybutyl-ThPP. (S)-3-Methyl-2-oxopentanoic acid + Thiamin diphosphate <=> 2-Methyl-1-hydroxybutyl-ThPP + CO2 (R07603, EC 1.2.4.4). Catalysed by 2-oxoisovalerate dehydrogenase E1 component subunit alpha: FTX54_007495; 2-oxoisovalerate dehydrogenase E1 component subunit beta: FTX54_007500.
- Enzyme N6-(lipoyl)lysine + 2-Methyl-1-hydroxybutyl-ThPP => [Dihydrolipoyllysine-residue (2-methylpropanoyl)transferase] S-(2-methylbutanoyl)dihydrolipoyllysine + Thiamin diphosphate. 2-Methyl-1-hydroxybutyl-ThPP + Enzyme N6-(lipoyl)lysine <=> [Dihydrolipoyllysine-residue (2-methylpropanoyl)transferase] S-(2-methylbutanoyl)dihydrolipoyllysine + Thiamin diphosphate (R07604, EC 1.2.4.4). Catalysed by 2-oxoisovalerate dehydrogenase E1 component subunit alpha: FTX54_007495; 2-oxoisovalerate dehydrogenase E1 component subunit beta: FTX54_007500.
- [Dihydrolipoyllysine-residue (2-methylpropanoyl)transferase] S-(2-methylbutanoyl)dihydrolipoyllysine => (S)-2-Methylbutanoyl-CoA + Enzyme N6-(dihydrolipoyl)lysine. (S)-2-Methylbutanoyl-CoA + Enzyme N6-(dihydrolipoyl)lysine <=> CoA + [Dihydrolipoyllysine-residue (2-methylpropanoyl)transferase] S-(2-methylbutanoyl)dihydrolipoyllysine (R03174, EC 2.3.1.168). Catalysed by 2-oxoisovalerate dehydrogenase E2 component (dihydrolipoyl transacylase): FTX54_007505.
- (S)-2-Methylbutanoyl-CoA => 2-Methylbut-2-enoyl-CoA. (S)-2-Methylbutanoyl-CoA + Acceptor <=> 2-Methylbut-2-enoyl-CoA + Reduced acceptor (R03172, EC 1.3.8.1). Catalysed by butyryl-CoA dehydrogenase: FTX54_015700.
- 2-Methylacetoacetyl-CoA => Propanoyl-CoA + Acetyl-CoA. Propanoyl-CoA + Acetyl-CoA <=> CoA + 2-Methylacetoacetyl-CoA (R00927, EC 2.3.1.16). Catalysed by acetyl-CoA acyltransferase: FTX54_013800.
- Acetyl-CoA <=> Acetoacetyl-CoA. 2 Acetyl-CoA <=> CoA + Acetoacetyl-CoA (R00238, EC 2.3.1.16, 2.3.1.9). Catalysed by acetyl-CoA C-acetyltransferase: FTX54_015545, FTX54_015715; acetyl-CoA acyltransferase: FTX54_013800.
- [Dihydrolipoyllysine-residue (2-methylpropanoyl)transferase] S-(2-methylpropanoyl)dihydrolipoyllysine => 2-Methylpropanoyl-CoA + Enzyme N6-(dihydrolipoyl)lysine. 2-Methylpropanoyl-CoA + Enzyme N6-(dihydrolipoyl)lysine <=> CoA + [Dihydrolipoyllysine-residue (2-methylpropanoyl)transferase] S-(2-methylpropanoyl)dihydrolipoyllysine (R02662, EC 2.3.1.168). Catalysed by 2-oxoisovalerate dehydrogenase E2 component (dihydrolipoyl transacylase): FTX54_007505.
- 2-Methylpropanoyl-CoA => 2-Methylprop-2-enoyl-CoA. 2-Methylpropanoyl-CoA + Acceptor <=> 2-Methylprop-2-enoyl-CoA + Reduced acceptor (R02661, EC 1.3.8.1). Catalysed by butyryl-CoA dehydrogenase: FTX54_015700.
- (S)-Methylmalonate semialdehyde => Methylmalonate. (S)-Methylmalonate semialdehyde + NAD+ + H2O <=> Methylmalonate + NADH + H+ (R03869, EC 1.2.1.3). Catalysed by aldehyde dehydrogenase (NAD+): FTX54_005410.
- Acetoacetate <=> Acetoacetyl-CoA. Succinyl-CoA + Acetoacetate <=> Succinate + Acetoacetyl-CoA (R00410, EC 2.8.3.5). Catalysed by 3-oxoacid CoA-transferase subunit A: FTX54_006390; 3-oxoacid CoA-transferase subunit B: FTX54_006395.
- L-Valine <=> 3-Methyl-2-oxobutanoic acid. L-Valine + 2-Oxoglutarate <=> 3-Methyl-2-oxobutanoic acid + L-Glutamate (R01214, EC 2.6.1.42). Catalysed by branched-chain amino acid aminotransferase: ilvE, FTX54_008580.
- L-Valine <=> 3-Methyl-2-oxobutanoic acid. L-Valine + H2O + NAD+ <=> 3-Methyl-2-oxobutanoic acid + Ammonia + NADH + H+ (R01434, EC 1.4.1.9). Catalysed by leucine dehydrogenase: FTX54_007480.
- L-Isoleucine <=> (S)-3-Methyl-2-oxopentanoic acid. L-Isoleucine + 2-Oxoglutarate <=> (S)-3-Methyl-2-oxopentanoic acid + L-Glutamate (R02199, EC 2.6.1.42). Catalysed by branched-chain amino acid aminotransferase: ilvE, FTX54_008580.

Compounds on the reference map, across all species
Acetyl-CoA; Thiamin diphosphate; Succinyl-CoA; Propanoyl-CoA; L-Leucine; 3-Methyl-2-oxobutanoic acid; Acetoacetate; L-Valine; 4-Methyl-2-oxopentanoate; Acetoacetyl-CoA; 2-Methyl-3-oxopropanoate; (S)-3-Hydroxy-3-methylglutaryl-CoA; L-Isoleucine; 2-Methylpropanoyl-CoA; (S)-3-Methyl-2-oxopentanoic acid; (S)-Methylmalonyl-CoA; (R)-3-Amino-2-methylpropanoate; (R)-Methylmalonyl-CoA; Methylmalonate; 3-Methylbutanoyl-CoA; 3-Methylcrotonyl-CoA; 3-Methylglutaconyl-CoA; L-3-Aminoisobutanoate; 2-Methylacetoacetyl-CoA; 2-Methylbut-2-enoyl-CoA; 2-Methylprop-2-enoyl-CoA; (2S,3S)-3-Hydroxy-2-methylbutanoyl-CoA; Branched chain fatty acid; 3-Hydroxyisovaleryl-CoA; (S)-3-Hydroxyisobutyryl-CoA; (S)-3-Hydroxyisobutyrate; (S)-Methylmalonate semialdehyde; Enzyme N6-(lipoyl)lysine; Enzyme N6-(dihydrolipoyl)lysine; 3-Methyl-1-hydroxybutyl-ThPP; [Dihydrolipoyllysine-residue (2-methylpropanoyl)transferase] S-(3-methylbutanoyl)dihydrolipoyllysine; 2-Methyl-1-hydroxypropyl-ThPP; [Dihydrolipoyllysine-residue (2-methylpropanoyl)transferase] S-(2-methylpropanoyl)dihydrolipoyllysine; 2-Methyl-1-hydroxybutyl-ThPP; [Dihydrolipoyllysine-residue (2-methylpropanoyl)transferase] S-(2-methylbutanoyl)dihydrolipoyllysine; (S)-2-Methylbutanoyl-CoA; 3-Hydroxyisovalerate

The pathway described above: Valine, leucine and isoleucine degradation - Alkalicoccus halolimnae
KEGG pathway ahal00280
Class: Metabolism > Amino acid metabolism

Related pathways
- Citrate cycle (TCA cycle); Pyrimidine metabolism; Valine, leucine and isoleucine biosynthesis; Propanoate metabolism; Terpenoid backbone biosynthesis
